Phospholipid metabolism in Methylophaga nitratireducenticrescens

Class: Lipid metabolism. Proteins placed by automatic annotation (unreviewed entries).

Member: acyl phosphate:glycerol-3-phosphate acyltransferase (EC 2.3.1.275). Genes: plsY (Q7A_338, I1XFM7)
  an acyl phosphate + sn-glycerol 3-phosphate = a 1-acyl-sn-glycero-3-phosphate + phosphate [RHEA:34075]
Member: phosphate acyltransferase (EC 2.3.1.274). Genes: plsX (Q7A_2017, I1XKB5)
  a fatty acyl-[ACP] + phosphate = an acyl phosphate + holo-[ACP] [RHEA:42292]
